Organism: Oryza sativa Japonica Group
Source: MapMan bin assignment (MapMan store resource 541)

Genes assigned to this bin (2):
- LOC4345346 (psbP-like protein 1, chloroplastic)
- LOC9268431 (psbP-like protein 1, chloroplastic)

MapMan bin: Photosynthesis > photophosphorylation > photosystem II > repair and reassembly cycle > repair factor (PPL1)
Identifier: 1.1.1.4.4
Parent bin: Photosynthesis > photophosphorylation > photosystem II > repair and reassembly cycle
